Organism: Hordeum vulgare
Source: MapMan bin assignment (PLAZA 5.0)

Genes assigned to this bin (1):
- Horvu_MOREX_6H01G213500

MapMan bin: Multi-process regulation > phosphatidylinositol and inositol phosphate system > degradation > inositol-phosphate monophosphatase (IMPL)
Identifier: 27.5.2.2
Parent bin: Multi-process regulation > phosphatidylinositol and inositol phosphate system > degradation
